UDP-N-acetyl-alpha-D-glucosamine biosynthesis in Salinicoccus sediminis

Class: Nucleotide-sugar biosynthesis. Proteins placed by automatic annotation (unreviewed entries).

Sub-pathway: UDP-N-acetyl-alpha-D-glucosamine from N-acetyl-alpha-D-glucosamine 1-phosphate
Step 1 of 1: UDP-N-acetylglucosamine diphosphorylase (EC 2.7.7.23); glucosamine-1-phosphate N-acetyltransferase (EC 2.3.1.157). Genes: glmU (WN59_03860, A0A0M2SMB5)
  N-acetyl-alpha-D-glucosamine 1-phosphate + UTP + H(+) = UDP-N-acetyl-alpha-D-glucosamine + diphosphate [RHEA:13509]
  alpha-D-glucosamine 1-phosphate + acetyl-CoA = N-acetyl-alpha-D-glucosamine 1-phosphate + CoA + H(+) [RHEA:13725]
